Mycobactin biosynthesis in Streptomyces collinus Tu 365

Class: Siderophore biosynthesis. Proteins placed by automatic annotation (unreviewed entries).

Other members. Genes: B446_14685 (S5VN03), B446_27145 (S5VNT4), B446_18470 (S5VQ97)
